A KEGG organism pathway
Organism: Thermoanaerobacterium sp. RBIITD (Prokaryotes > Bacteria > Clostridia > Thermoanaerobacterium)
Genes are placed on KEGG's reference pathway by orthology. The organism may not use every step.
Only part of this genome's gene assignments is listed here.

## Reactions
  Glycine => L-Serine. 5,10-Methylenetetrahydrofolate + Glycine + H2O <=> Tetrahydrofolate + L-Serine (R00945, EC 2.1.2.1). Catalysed by glycine hydroxymethyltransferase: SAMN05660242_2254.
  Glycerone phosphate <=> D-Fructose 1,6-bisphosphate. D-Fructose 1,6-bisphosphate <=> Glycerone phosphate + D-Glyceraldehyde 3-phosphate (R01068, EC 4.1.2.13). Catalysed by fructose-bisphosphate aldolase, class II: SAMN05660242_2821.
  L-Serine => 5,10-Methylenetetrahydromethanopterin. L-Serine + 5,6,7,8-Tetrahydromethanopterin <=> 5,10-Methylenetetrahydromethanopterin + Glycine + H2O (R09099, EC 2.1.2.1). Catalysed by glycine hydroxymethyltransferase: SAMN05660242_2254.

This pathway is Methane metabolism - Thermoanaerobacterium sp. RBIITD.
KEGG pathway thed00680
Class: Metabolism > Energy metabolism

Methane is metabolized principally by methanotrophs and methanogens in the global carbon cycle. Methanotrophs consume methane as the only source of carbon, while methanogens produce methane as a metabolic byproduct. Methylotrophs, which are microorganisms that can obtain energy for growth by oxidizing one-carbon compounds, such as methanol and methane, are situated between methanotrophs and methanogens. Methanogens can obtain energy for growth by converting a limited number of substrates to methane under anaerobic conditions. Three types of methanogenic pathways are known: CO2 to methane, methanol to methane, and acetate to methane. Methanogens use 2-mercaptoethanesulfonate (CoM; coenzyme M) as the terminal methyl carrier in methanogenesis and have four enzymes for CoM biosynthesis. Coenzyme B-Coenzyme M heterodisulfide reductase (Hdr), requiring for the final reaction steps of methanogenic pathway, is divided into two types: cytoplasmic HdrABC in most methanogens and membrane-bound HdrED in Methanosarcina species. In methanotrophs and methyltrophs methane is oxidized to form formaldehyde, which is at the diverging point for further oxidation to CO2 for energy source and assimilation for biosynthesis. There are three pathways that convert formaldehyde to C2 or C3 compounds: serine pathway, ribulose monophosphate pathway, and xylulose monophosphate pathway. The first two pathways are found in prokaryotes and the third is found in yeast. As a special case of methylotrophs, various amines can be used as carbon sources in trimethylamine metabolism.
